Glycine, serine and threonine metabolism in Aliivibrio sp.
Subsystem of Aliivibrio_sp__A37_bc81__testmultiplegenomes_RAST_fbamodel_SEED_model (TheMEMOLab/SalmonMicrobialGenomeAtlas_SMGA), a genome-scale metabolic model of Aliivibrio sp.. It holds 28 reactions and 40 genes.
The model file names no subsystems; reactions are grouped by the subsystem or pathway that their identifiers have in BiGG, VMH, KEGG or MetaCyc, so a group may be only a fragment of its pathway.

- ATP + L-Aspartate <-> ADP + 4-Phospho-L-aspartate in the cytosol_0. ATP:L-aspartate 4-phosphotransferase (EC 2.7.2.4), encoded by Aliivibrio_sp._A37_bc81__testmultiplegenomes.RAST.CDS.3701 or (Aliivibrio_sp._A37_bc81__testmultiplegenomes.RAST.CDS.1601 or Aliivibrio_sp._A37_bc81__testmultiplegenomes.RAST.CDS.2391 or Aliivibrio_sp._A37_bc81__testmultiplegenomes.RAST.CDS.2606 or Aliivibrio_sp._A37_bc81__testmultiplegenomes.RAST.CDS.1747).
- NADPH + H+ + 4-Phospho-L-aspartate -> NADP + Phosphate + L-Aspartate4-semialdehyde in the cytosol_0. L-Aspartate-4-semialdehyde:NADP+ oxidoreductase (phosphorylating) (EC 1.2.1.11), encoded by Aliivibrio_sp._A37_bc81__testmultiplegenomes.RAST.CDS.1134 or Aliivibrio_sp._A37_bc81__testmultiplegenomes.RAST.CDS.1188.
- NAD + L-Homoserine <-> NADH + H+ + L-Aspartate4-semialdehyde in the cytosol_0. L-Homoserine:NAD+ oxidoreductase (EC 1.1.1.3), encoded by Aliivibrio_sp._A37_bc81__testmultiplegenomes.RAST.CDS.1601 or Aliivibrio_sp._A37_bc81__testmultiplegenomes.RAST.CDS.1747.
- NADP + L-Homoserine <-> NADPH + H+ + L-Aspartate4-semialdehyde in the cytosol_0. L-Homoserine:NADP+ oxidoreductase (EC 1.1.1.3), encoded by Aliivibrio_sp._A37_bc81__testmultiplegenomes.RAST.CDS.1601 or Aliivibrio_sp._A37_bc81__testmultiplegenomes.RAST.CDS.1747.
- ATP + Glycerate -> ADP + H+ + 3-Phosphoglycerate in the cytosol_0. ATP:(R)-glycerate 3-phosphotransferase (EC 2.7.1.31), encoded by Aliivibrio_sp._A37_bc81__testmultiplegenomes.RAST.CDS.1641.
- NAD + 3-Phosphoglycerate <-> NADH + H+ + 3-Phosphonooxypyruvate in the cytosol_0. 3-Phospho-D-glycerate:NAD+ 2-oxidoreductase (EC 1.1.1.95), encoded by Aliivibrio_sp._A37_bc81__testmultiplegenomes.RAST.CDS.1589.
- 2-Oxoglutarate + phosphoserine <-> L-Glutamate + 3-Phosphonooxypyruvate in the cytosol_0. 3-Phosphoserine:2-oxoglutarate aminotransferase (EC 2.6.1.52), encoded by Aliivibrio_sp._A37_bc81__testmultiplegenomes.RAST.CDS.298.
- H2O + O2 + Aminoacetone -> NH3 + H2O2 + 2-Oxopropanal in the cytosol_0. Aminoacetone:oxygen oxidoreductase(deaminating)(flavin-containing) (EC 1.4.3.21, 1.4.3.4), encoded by Aliivibrio_sp._A37_bc81__testmultiplegenomes.RAST.CDS.2825.
- ATP + L-Homoserine -> ADP + H+ + O-Phospho-L-homoserine in the cytosol_0. ATP:L-homoserine O-phosphotransferase (EC 2.7.1.39), encoded by Aliivibrio_sp._A37_bc81__testmultiplegenomes.RAST.CDS.1600.
- H2O + O-Phospho-L-homoserine -> Phosphate + L-Threonine in the cytosol_0. O phospho L homoserine phosphate lyase adding waterL threonine forming (EC 4.2.3.1, 4.2.99.2), encoded by Aliivibrio_sp._A37_bc81__testmultiplegenomes.RAST.CDS.1599.
- L-Threonine -> NH3 + 2-Oxobutyrate in the cytosol_0. L threonine ammonia lyase 2 oxobutanoate forming (EC 4.3.1.19), encoded by Aliivibrio_sp._A37_bc81__testmultiplegenomes.RAST.CDS.2028.
- NAD + L-Threonine <-> NADH + H+ + L-2-Amino-acetoacetate in the cytosol_0. L-Threonine:NAD+ oxidoreductase (EC 1.1.1.103), encoded by Aliivibrio_sp._A37_bc81__testmultiplegenomes.RAST.CDS.2916.
- L-Threonine <-> Glycine + Acetaldehyde in the cytosol_0. L threonine acetaldehyde lyase glycine forming (EC 4.1.2.5), encoded by Aliivibrio_sp._A37_bc81__testmultiplegenomes.RAST.CDS.497 or Aliivibrio_sp._A37_bc81__testmultiplegenomes.RAST.CDS.498 or Aliivibrio_sp._A37_bc81__testmultiplegenomes.RAST.CDS.2992.
- H2O + Glycine + 5-10-Methylenetetrahydrofolate <-> L-Serine + Tetrahydrofolate in the cytosol_0. 5,10-Methylenetetrahydrofolate:glycine hydroxymethyltransferase (EC 2.1.2.1), encoded by Aliivibrio_sp._A37_bc81__testmultiplegenomes.RAST.CDS.73.
- L-Serine -> NH3 + Pyruvate in the cytosol_0. L-serine ammonia-lyase (EC 4.2.1.13, 4.3.1.17, 4.3.1.19), encoded by ((Aliivibrio_sp._A37_bc81__testmultiplegenomes.RAST.CDS.588 or Aliivibrio_sp._A37_bc81__testmultiplegenomes.RAST.CDS.3559) and (Aliivibrio_sp._A37_bc81__testmultiplegenomes.RAST.CDS.3559 or Aliivibrio_sp._A37_bc81__testmultiplegenomes.RAST.CDS.588)) or Aliivibrio_sp._A37_bc81__testmultiplegenomes.RAST.CDS.2028.
- Pyruvate + L-Serine <-> L-Alanine + Hydroxypyruvate in the cytosol_0. L-Serine:pyruvate aminotransferase (EC 2.6.1.51), encoded by Aliivibrio_sp._A37_bc81__testmultiplegenomes.RAST.CDS.2392 or Aliivibrio_sp._A37_bc81__testmultiplegenomes.RAST.CDS.2393.
- NAD + Glycerate <-> NADH + H+ + Hydroxypyruvate in the cytosol_0. D Glycerate NAD plus 2 oxidoreductase (EC 1.1.1.26, 1.1.1.29, 1.1.1.81), encoded by Aliivibrio_sp._A37_bc81__testmultiplegenomes.RAST.CDS.1875.
- L-Serine + Indoleglycerol phosphate -> H2O + L-Tryptophan + Glyceraldehyde3-phosphate in the cytosol_0. L serine hydro lyase adding 1 C indol 3 ylglycerol 3 phosphate L tryptophan and glyceraldehyde 3 phosphate forming (EC 4.2.1.20), encoded by (Aliivibrio_sp._A37_bc81__testmultiplegenomes.RAST.CDS.440 or Aliivibrio_sp._A37_bc81__testmultiplegenomes.RAST.CDS.441) and Aliivibrio_sp._A37_bc81__testmultiplegenomes.RAST.CDS.442.
- Tetrahydrofolate + S-Aminomethyldihydrolipoylprotein -> NH3 + 5-10-Methylenetetrahydrofolate + Dihydrolipolprotein in the cytosol_0. S aminomethyldihydrolipoylprotein 6S tetrahydrofolate aminomethyltransferase ammonia forming (EC 2.1.2.10), encoded by Aliivibrio_sp._A37_bc81__testmultiplegenomes.RAST.CDS.3210 and Aliivibrio_sp._A37_bc81__testmultiplegenomes.RAST.CDS.3212.
- NAD + Dihydrolipolprotein <-> NADH + H+ + Lipoylprotein in the cytosol_0. dihydrolipoylprotein:NAD+ oxidoreductase (EC 1.8.1.4), encoded by Aliivibrio_sp._A37_bc81__testmultiplegenomes.RAST.CDS.1783.
- Glycine + H+ + Lipoylprotein -> CO2 + S-Aminomethyldihydrolipoylprotein in the cytosol_0. glycine lipoylprotein oxidoreductase decarboxylating and acceptor aminomethylating (EC 1.4.4.2), encoded by Aliivibrio_sp._A37_bc81__testmultiplegenomes.RAST.CDS.3213 or Aliivibrio_sp._A37_bc81__testmultiplegenomes.RAST.CDS.3214.
- L-Allothreonine <-> Glycine + Acetaldehyde in the cytosol_0. L-Allothreonine acetaldehyde-lyase (EC 4.1.2.48, 4.1.2.49, 4.1.2.5), encoded by Aliivibrio_sp._A37_bc81__testmultiplegenomes.RAST.CDS.2992 or Aliivibrio_sp._A37_bc81__testmultiplegenomes.RAST.CDS.498 or Aliivibrio_sp._A37_bc81__testmultiplegenomes.RAST.CDS.497.
- Acetyl-CoA + Glycine -> CoA + L-2-Amino-acetoacetate in the cytosol_0. Acetyl CoA glycine C acetyltransferase (EC 2.3.1.29), encoded by Aliivibrio_sp._A37_bc81__testmultiplegenomes.RAST.CDS.2917.
- Succinyl-CoA + Glycine + H+ -> CO2 + 5-Aminolevulinate + CoA in the cytosol_0. Succinyl-CoA:glycine C-succinyl-transferase(decarboxylating) (EC 2.3.1.37), encoded by unknown gene.
- H2O + phosphoserine -> Phosphate + L-Serine in the cytosol_0. O phospho L serine phosphohydrolase (EC 3.1.3.3), encoded by Aliivibrio_sp._A37_bc81__testmultiplegenomes.RAST.CDS.2577.
- NAD + Choline <-> NADH + H+ + Betaine aldehyde in the cytosol_0. choline dehydrogenase (EC 1.1.1.1), encoded by Aliivibrio_sp._A37_bc81__testmultiplegenomes.RAST.CDS.1520 or (Aliivibrio_sp._A37_bc81__testmultiplegenomes.RAST.CDS.600 or Aliivibrio_sp._A37_bc81__testmultiplegenomes.RAST.CDS.3808 or Aliivibrio_sp._A37_bc81__testmultiplegenomes.RAST.CDS.318 or Aliivibrio_sp._A37_bc81__testmultiplegenomes.RAST.CDS.3805).
- H2O + NAD + Betaine aldehyde -> NADH + 2 H+ + BET in the cytosol_0. p-cumic alcohol:NAD+ oxidoreductase (EC 1.2.1.8), encoded by Aliivibrio_sp._A37_bc81__testmultiplegenomes.RAST.CDS.1519.
- H2O + NADP + Betaine aldehyde -> NADPH + 2 H+ + BET in the cytosol_0. p-Cumic alcohol:NADP+ oxidoreductase (EC 1.2.1.8), encoded by Aliivibrio_sp._A37_bc81__testmultiplegenomes.RAST.CDS.1519.